C4 acid pathway in Striga asiatica

Class: Photosynthesis. Proteins placed by automatic annotation (unreviewed entries).

Member: glycine transaminase (EC 2.6.1.4); alanine--glyoxylate transaminase (EC 2.6.1.44). Genes: STAS_32446 (A0A5A7RAR9)
  glycine + 2-oxoglutarate = glyoxylate + L-glutamate [RHEA:14089]
  glyoxylate + L-alanine = glycine + pyruvate [RHEA:24248]
Member: alanine--glyoxylate transaminase (EC 2.6.1.44); glycine transaminase (EC 2.6.1.4). Genes: STAS_13417 (A0A5A7PW28)
  glyoxylate + L-alanine = glycine + pyruvate [RHEA:24248]
  glycine + 2-oxoglutarate = glyoxylate + L-glutamate [RHEA:14089]
Other members. Genes: STAS_04134 (A0A5A7P755), STAS_31162 (A0A5A7RB99)
